S-adenosyl-L-methionine biosynthesis in Cryobacterium melibiosiphilum

Class: Amino-acid biosynthesis. Proteins placed by automatic annotation (unreviewed entries).

Sub-pathway: S-adenosyl-L-methionine from L-methionine
Step 1 of 1: methionine adenosyltransferase (EC 2.5.1.6). Genes: metK (D6T64_06760, A0A3A5MWC1)
  L-methionine + ATP + H2O = S-adenosyl-L-methionine + phosphate + diphosphate [RHEA:21080]
